AGORA2 Serratia fonticola GS2: Glycerophospholipid metabolism (part 1 of 2)
Organism: Serratia fonticola GS2
190 reactions and 29 genes.

reaction | equation | compartment | EC | gene rule | PMID
14-methyl-hexa-decanoyl-ACP[acyl-carrier-protein] transferase | 14-methyl-hexa-decanoyl-ACP + Coenzyme A <=> acyl carrier protein + fa12coa,Anteiso-C17:0 CoA Anteisoheptadecanoyl-CoA | cytosol | 2.3.1.180 | Serratia_fonticola_GS2__.RAST.CDS.3028 or Serratia_fonticola_GS2__.RAST.CDS.5870 or Serratia_fonticola_GS2__.RAST.CDS.5373 | -
2-methylbutanoyl-CoA[acyl-carrier-protein] transferase | 2-methylbutanoyl-CoA(4-) + acyl carrier protein <=> 2-methylbutanoyl-ACP,2-methylbutyryl-ACP + Coenzyme A | cytosol | 2.3.1.180 | Serratia_fonticola_GS2__.RAST.CDS.5373 or Serratia_fonticola_GS2__.RAST.CDS.5870 or Serratia_fonticola_GS2__.RAST.CDS.3028 | -
12-methyl-tetra-decanoyl-ACP[acyl-carrier-protein] transferase | 12-methyl-tetra-decanoyl-ACP + Coenzyme A <=> acyl carrier protein + fa4coa,Anteiso-C15:0 CoA Anteisopentadecanoyl-CoA | cytosol | 2.3.1.180 | Serratia_fonticola_GS2__.RAST.CDS.5373 or Serratia_fonticola_GS2__.RAST.CDS.5870 or Serratia_fonticola_GS2__.RAST.CDS.3028 | -
2-methylpropionyl-CoA[acyl-carrier-protein] transferase | acyl carrier protein + isobutyryl-CoA(4-) <=> 2-methylpropionyl-ACP,isobutyryl-ACP + Coenzyme A | cytosol | 2.3.1.180 | Serratia_fonticola_GS2__.RAST.CDS.5373 or Serratia_fonticola_GS2__.RAST.CDS.5870 or Serratia_fonticola_GS2__.RAST.CDS.3028 | -
14-methyl-pentadecanoyl-ACP[acyl-carrier-protein] transferase | 14-methyl-pentadecanoyl-ACP + Coenzyme A <=> acyl carrier protein + fa6coa,Iso-C16:0 CoA Isohexadecanoyl-CoA | cytosol | 2.3.1.180 | Serratia_fonticola_GS2__.RAST.CDS.5870 or Serratia_fonticola_GS2__.RAST.CDS.3028 or Serratia_fonticola_GS2__.RAST.CDS.5373 | -
15-methyl-hexa-decanoyl-ACP[acyl-carrier-protein] transferase | 15-methyl-hexa-decanoyl-ACP + Coenzyme A <=> acyl carrier protein + fa11coa, Iso-C17:0 CoA Isoheptadecanoyl-CoA | cytosol | 2.3.1.180 | Serratia_fonticola_GS2__.RAST.CDS.5870 or Serratia_fonticola_GS2__.RAST.CDS.3028 or Serratia_fonticola_GS2__.RAST.CDS.5373 | -
13-methyl-tetra-decanoyl-ACP[acyl-carrier-protein] transferase | 13-methyl-tetra-decanoyl-ACP + Coenzyme A <=> acyl carrier protein + fa3coa,Iso-C15:0 CoA Isopentadecanoyl-CoA | cytosol | 2.3.1.180 | Serratia_fonticola_GS2__.RAST.CDS.5870 or Serratia_fonticola_GS2__.RAST.CDS.3028 or Serratia_fonticola_GS2__.RAST.CDS.5373 | -
12-methyl-tridecanoyl-ACP[acyl-carrier-protein] transferase | 12-methyl-tridecanoyl-ACP + Coenzyme A <=> acyl carrier protein + fa1coa,Iso-C14:0 CoA Isotetradecanoyl-CoA | cytosol | 2.3.1.180 | Serratia_fonticola_GS2__.RAST.CDS.5373 or Serratia_fonticola_GS2__.RAST.CDS.5870 or Serratia_fonticola_GS2__.RAST.CDS.3028 | -
3-methylbutanoyl-CoA[acyl-carrier-protein] transferase | acyl carrier protein + Isovaleryl-CoA <=> 3-methylbutanoyl-ACP,isovaleryl-ACP + Coenzyme A | cytosol | 2.3.1.180 | Serratia_fonticola_GS2__.RAST.CDS.5373 or Serratia_fonticola_GS2__.RAST.CDS.5870 or Serratia_fonticola_GS2__.RAST.CDS.3028 | -
hexadecanoyl-ACP[acyl-carrier-protein] transferase | Coenzyme A + Palmitoyl-ACP (n-C16:0ACP) <=> acyl carrier protein + Palmitoyl-CoA (n-C16:0CoA) | cytosol | 2.3.1.180 | Serratia_fonticola_GS2__.RAST.CDS.5373 or Serratia_fonticola_GS2__.RAST.CDS.3028 or Serratia_fonticola_GS2__.RAST.CDS.5870 | -
stearyl-ACP[acyl-carrier-protein] transferase | Coenzyme A + Octadecanoyl-ACP (n-C18:0ACP) <=> acyl carrier protein + Stearoyl-CoA (n-C18:0CoA) | cytosol | 2.3.1.180 | Serratia_fonticola_GS2__.RAST.CDS.5373 or Serratia_fonticola_GS2__.RAST.CDS.5870 or Serratia_fonticola_GS2__.RAST.CDS.3028 | -
tetradecanoyl-ACP[acyl-carrier-protein] transferase | Coenzyme A + Myristoyl-ACP (n-C14:0ACP) <=> acyl carrier protein + Tetradecanoyl-CoA (n-C14:0CoA) | cytosol | 2.3.1.180 | Serratia_fonticola_GS2__.RAST.CDS.5373 or Serratia_fonticola_GS2__.RAST.CDS.3028 or Serratia_fonticola_GS2__.RAST.CDS.5870 | -
myristoyl-1-acylglycerol-3-phosphate O-acyltransferase | 1-tetradecanoyl-sn-glycerol 3-phosphate + Tetradecanoyl-CoA (n-C14:0CoA) => Coenzyme A + 1,2-ditetradecanoyl-sn-glycerol 3-phosphate | cytosol | 2.3.1.51 | Serratia_fonticola_GS2__.RAST.CDS.5527 | -
CDP-diacylglycerol synthetase (n-C14:0) | CTP + proton + 1,2-ditetradecanoyl-sn-glycerol 3-phosphate => CDP-1,2-ditetradecanoylglycerol + Diphosphate | cytosol | 2.7.7.41 | Serratia_fonticola_GS2__.RAST.CDS.5146 | -
CDP-Diacylglycerol pyrophostatase (n-C14:0) | CDP-1,2-ditetradecanoylglycerol + Water => CMP + 2 proton + 1,2-ditetradecanoyl-sn-glycerol 3-phosphate | cytosol | 3.6.1.26 | Serratia_fonticola_GS2__.RAST.CDS.859 | -
Phosphatidylglycerol synthase (n-C14:0) | CDP-1,2-ditetradecanoylglycerol + Glycerol 3-phosphate => CMP + proton + Phosphatidylglycerophosphate (ditetradecanoyl, n-C14:0) | cytosol | 2.7.8.5 | Serratia_fonticola_GS2__.RAST.CDS.2933 | -
phosphatidylglycerol phosphate phosphatase (n-C14:0) | Water + Phosphatidylglycerophosphate (ditetradecanoyl, n-C14:0) => Phosphatidylglycerol (ditetradecanoyl, n-C14:0) + hydrogenphosphate | cytosol | 3.1.3.27 | Serratia_fonticola_GS2__.RAST.CDS.3712 | -
myristoyl-cardiolipin synthase | 2 Phosphatidylglycerol (ditetradecanoyl, n-C14:0) <=> cardiolipin (tetratetradecanoyl, n-C14:0) + Glycerol | cytosol | 2.7.8.- | Serratia_fonticola_GS2__.RAST.CDS.3761 | -
palmitoyl-cardiolipin synthase | 2 Phosphatidylglycerol (dihexadecanoyl, n-C16:0) <=> cardiolipin (tetrahexadecanoyl, n-C16:0) + Glycerol | cytosol | 2.7.8.- | Serratia_fonticola_GS2__.RAST.CDS.3761 | -
stearoyl-cardiolipin synthase | 2 Phosphatidylglycerol (dioctadecanoyl, n-C18:0) <=> cardiolipin (tetraoctadecanoyl, n-C18:0) + Glycerol | cytosol | 2.7.8.- | Serratia_fonticola_GS2__.RAST.CDS.3761 | -
anteisopentadecanoyl-cardiolipin synthase | 2 Phosphatidylglycerol (12-methyl-tetradecanoyl, anteiso-C15) <=> cardiolipin (12-methyl-tetradecanoyl, anteiso-C15) + Glycerol | cytosol | 2.7.8.- | Serratia_fonticola_GS2__.RAST.CDS.3761 | -
anteisoheptadecanoyl-cardiolipin synthase | 2 Phosphatidylglycerol (14-methyl-hexadecanoyl, anteiso-C17) <=> cardiolipin (14-methyl-hexadecanoyl, anteiso-C17) + Glycerol | cytosol | 2.7.8.- | Serratia_fonticola_GS2__.RAST.CDS.3761 | -
isotetradecanoyl-cardiolipin synthase | 2 Phosphatidylglycerol (12-methyltridecanoyl, iso-C14) <=> cardiolipin (12-methyl-tridecanoyl, iso-C14) + Glycerol | cytosol | 2.7.8.- | Serratia_fonticola_GS2__.RAST.CDS.3761 | -
isopentadecanoyl-cardiolipin synthase | 2 Phosphatidylglycerol (13-methyltetradecanoyl, iso-C15) <=> cardiolipin (13-methyl-tetradecanoyl, iso-C15) + Glycerol | cytosol | 2.7.8.- | Serratia_fonticola_GS2__.RAST.CDS.3761 | -
isohexadecanoyl-cardiolipin synthase | 2 Phosphatidylglycerol (14-methylpentadecanoyl, iso-C16) <=> cardiolipin (14-methyl-pentadecanoyl, iso-C16) + Glycerol | cytosol | 2.7.8.- | Serratia_fonticola_GS2__.RAST.CDS.3761 | -
isoheptadecanoyl-cardiolipin synthase | 2 Phosphatidylglycerol (15-methyl-hexadecanoyl, iso-C17) <=> cardiolipin (15-methyl-hexadecanoyl, iso-C17) + Glycerol | cytosol | 2.7.8.- | Serratia_fonticola_GS2__.RAST.CDS.3761 | -
Glycerol dehydrogenase | Glycerol + Nicotinamide adenine dinucleotide => glycerone + proton + Nicotinamide adenine dinucleotide - reduced | cytosol | 1.1.1.6 | Serratia_fonticola_GS2__.RAST.CDS.5542 | -
dihydroxyacetone kinase | ATP + glycerone => ADP + Dihydroxyacetone phosphate + proton | cytosol | 2.7.1.29 | Serratia_fonticola_GS2__.RAST.CDS.4803 or Serratia_fonticola_GS2__.RAST.CDS.4804 | -
Alkaline Phosphatase | Dihydroxyacetone phosphate + Water => glycerone + hydrogenphosphate | cytosol | 3.1.3.1 | Serratia_fonticola_GS2__.RAST.CDS.2547 | -
Glycerol-3-Phosphate Dehydrogenase (NAD) | Glycerol 3-phosphate + Nicotinamide adenine dinucleotide <=> Dihydroxyacetone phosphate + proton + Nicotinamide adenine dinucleotide - reduced | cytosol | 1.1.1.94 | Serratia_fonticola_GS2__.RAST.CDS.742 | -
Glycerol Kinase | ATP + Glycerol => ADP + Glycerol 3-phosphate + proton | cytosol | 2.7.1.30 | Serratia_fonticola_GS2__.RAST.CDS.802 | -
glycerol-3-phosphate acyltransferase (C12:0) | Dodecanoyl-ACP (n-C12:0ACP) + Glycerol 3-phosphate => 1-acyl-sn-glycerol 3-phosphate(2-) + acyl carrier protein | cytosol | 2.3.1.15 | (Serratia_fonticola_GS2__.RAST.CDS.5815 or Serratia_fonticola_GS2__.RAST.CDS.169) or (Serratia_fonticola_GS2__.RAST.CDS.3026 and Serratia_fonticola_GS2__.RAST.CDS.5574) | -
1-tetradecanoyl-sn-glycerol 3-phosphate O-acyltransferase (n-C12:0) | 1-acyl-sn-glycerol 3-phosphate(2-) + Dodecanoyl-ACP (n-C12:0ACP) => acyl carrier protein + 1,2-didodecanoyl-sn-glycerol 3-phosphate | cytosol | 2.3.1.51 | Serratia_fonticola_GS2__.RAST.CDS.5527 | -
CDP-diacylglycerol synthetase (n-C12:0) | CTP + proton + 1,2-didodecanoyl-sn-glycerol 3-phosphate => CDP-1,2-didodecanoylglycerol + Diphosphate | cytosol | 2.7.7.41 | Serratia_fonticola_GS2__.RAST.CDS.5146 | -
CDP-Diacylglycerol pyrophostatase (n-C12:0) | CDP-1,2-didodecanoylglycerol + Water => CMP + 2 proton + 1,2-didodecanoyl-sn-glycerol 3-phosphate | cytosol | 3.6.1.26 | Serratia_fonticola_GS2__.RAST.CDS.859 | -
Phosphatidylglycerol synthase (n-C12:0) | CDP-1,2-didodecanoylglycerol + Glycerol 3-phosphate => CMP + proton + Phosphatidylglycerophosphate (didodecanoyl, n-C12:0) | cytosol | 2.7.8.5 | Serratia_fonticola_GS2__.RAST.CDS.2933 | -
phosphatidylglycerol phosphate phosphatase (n-C14:0) | Water + Phosphatidylglycerophosphate (didodecanoyl, n-C12:0) => Phosphatidylglycerol (didodecanoyl, n-C12:0) + hydrogenphosphate | cytosol | 3.1.3.27 | Serratia_fonticola_GS2__.RAST.CDS.3712 | -
Phosphatidylserine syntase (n-C12:0) | CDP-1,2-didodecanoylglycerol + L-serine => CMP + proton + phosphatidylserine (didodecanoyl, n-C12:0) | cytosol | 2.7.8.8 | Serratia_fonticola_GS2__.RAST.CDS.5113 | -
Phosphatidylserine decarboxylase (n-C12:0) | proton + phosphatidylserine (didodecanoyl, n-C12:0) => Carbon dioxide + phosphatidylethanolamine (didodecanoyl, n-C12:0) | cytosol | 4.1.1.65 | Serratia_fonticola_GS2__.RAST.CDS.1139 | -
Lysophospholipase L1 (2-acylglycerophosphotidate, n-C12:0) | 1-acyl-sn-glycerol 3-phosphate(2-) + Water => laurate + Glycerol 3-phosphate + proton | cytosol | 3.1.1.5 | Serratia_fonticola_GS2__.RAST.CDS.314 | -
glycerol-3-phosphate acyltransferase (C14:0) | Glycerol 3-phosphate + Myristoyl-ACP (n-C14:0ACP) => 1-tetradecanoyl-sn-glycerol 3-phosphate + acyl carrier protein | cytosol | 2.3.1.15 | (Serratia_fonticola_GS2__.RAST.CDS.5815 or Serratia_fonticola_GS2__.RAST.CDS.169) or (Serratia_fonticola_GS2__.RAST.CDS.5574 and Serratia_fonticola_GS2__.RAST.CDS.3026) | -
1-tetradecanoyl-sn-glycerol 3-phosphate O-acyltransferase (n-C14:0) | 1-tetradecanoyl-sn-glycerol 3-phosphate + Myristoyl-ACP (n-C14:0ACP) => acyl carrier protein + 1,2-ditetradecanoyl-sn-glycerol 3-phosphate | cytosol | 2.3.1.51 | Serratia_fonticola_GS2__.RAST.CDS.5527 | -
Lysophospholipase L1 (2-acylglycerophosphotidate, n-C14:0) | 1-tetradecanoyl-sn-glycerol 3-phosphate + Water => Glycerol 3-phosphate + proton + tetradecanoate (n-C14:0) | cytosol | 3.1.1.5 | Serratia_fonticola_GS2__.RAST.CDS.314 | -
glycerol-3-phosphate acyltransferase (C14:1) | Glycerol 3-phosphate + cis-tetradec-7-enoyl-[acyl-carrier protein] (n-C14:1) => 1-tetradec-7-enoyl-sn-glycerol 3-phosphate + acyl carrier protein | cytosol | 2.3.1.15 | (Serratia_fonticola_GS2__.RAST.CDS.5815 or Serratia_fonticola_GS2__.RAST.CDS.169) or (Serratia_fonticola_GS2__.RAST.CDS.5574 and Serratia_fonticola_GS2__.RAST.CDS.3026) | -
1-tetradec-7-enoyl-sn-glycerol 3-phosphate O-acyltransferase (n-C14:1) | 1-tetradec-7-enoyl-sn-glycerol 3-phosphate + cis-tetradec-7-enoyl-[acyl-carrier protein] (n-C14:1) => acyl carrier protein + 1,2-ditetradec-7-enoyl-sn-glycerol 3-phosphate | cytosol | 2.3.1.51 | Serratia_fonticola_GS2__.RAST.CDS.5527 | -
CDP-diacylglycerol synthetase (n-C14:1) | CTP + proton + 1,2-ditetradec-7-enoyl-sn-glycerol 3-phosphate => CDP-1,2-ditetradec-7-enoylglycerol + Diphosphate | cytosol | 2.7.7.41 | Serratia_fonticola_GS2__.RAST.CDS.5146 | -
CDP-Diacylglycerol pyrophostatase (n-C14:1) | CDP-1,2-ditetradec-7-enoylglycerol + Water => CMP + 2 proton + 1,2-ditetradec-7-enoyl-sn-glycerol 3-phosphate | cytosol | 3.6.1.26 | Serratia_fonticola_GS2__.RAST.CDS.859 | -
Phosphatidylglycerol synthase (n-C14:1) | CDP-1,2-ditetradec-7-enoylglycerol + Glycerol 3-phosphate => CMP + proton + Phosphatidylglycerophosphate (ditetradec-7-enoyl, n-C14:1) | cytosol | 2.7.8.5 | Serratia_fonticola_GS2__.RAST.CDS.2933 | -
phosphatidylglycerol phosphate phosphatase (n-C14:1) | Water + Phosphatidylglycerophosphate (ditetradec-7-enoyl, n-C14:1) => Phosphatidylglycerol (ditetradec-7-enoyl, n-C14:1) + hydrogenphosphate | cytosol | 3.1.3.27 | Serratia_fonticola_GS2__.RAST.CDS.3712 | -
Phosphatidylserine syntase (n-C14:1) | CDP-1,2-ditetradec-7-enoylglycerol + L-serine => CMP + proton + phosphatidylserine (ditetradec-7-enoyl, n-C14:1) | cytosol | 2.7.8.8 | Serratia_fonticola_GS2__.RAST.CDS.5113 | -
Phosphatidylserine decarboxylase (n-C14:1) | proton + phosphatidylserine (ditetradec-7-enoyl, n-C14:1) => Carbon dioxide + phosphatidylethanolamine (ditetradec-7-enoyl, n-C14:1) | cytosol | 4.1.1.65 | Serratia_fonticola_GS2__.RAST.CDS.1139 | -
Lysophospholipase L1 (2-acylglycerophosphotidate, n-C14:1) | 1-tetradec-7-enoyl-sn-glycerol 3-phosphate + Water => Glycerol 3-phosphate + proton + tetradecenoate (n-C14:1) | cytosol | 3.1.1.5 | Serratia_fonticola_GS2__.RAST.CDS.314 | -
glycerol-3-phosphate acyltransferase (C16:0) | Glycerol 3-phosphate + Palmitoyl-ACP (n-C16:0ACP) => 1-hexadecanoyl-sn-glycerol 3-phosphate + acyl carrier protein | cytosol | 2.3.1.15 | (Serratia_fonticola_GS2__.RAST.CDS.169 or Serratia_fonticola_GS2__.RAST.CDS.5815) or (Serratia_fonticola_GS2__.RAST.CDS.5574 and Serratia_fonticola_GS2__.RAST.CDS.3026) | -
palmitoyl-1-acylglycerol-3-phosphate O-acyltransferase | 1-hexadecanoyl-sn-glycerol 3-phosphate + Palmitoyl-CoA (n-C16:0CoA) => Coenzyme A + 1,2-dihexadecanoyl-sn-glycerol 3-phosphate | cytosol | 2.3.1.51 | Serratia_fonticola_GS2__.RAST.CDS.5527 | -
CDP-diacylglycerol synthetase (n-C16:0) | CTP + proton + 1,2-dihexadecanoyl-sn-glycerol 3-phosphate => CDP-1,2-dihexadecanoylglycerol + Diphosphate | cytosol | 2.7.7.41 | Serratia_fonticola_GS2__.RAST.CDS.5146 | -
CDP-Diacylglycerol pyrophostatase (n-C16:0) | CDP-1,2-dihexadecanoylglycerol + Water => CMP + 2 proton + 1,2-dihexadecanoyl-sn-glycerol 3-phosphate | cytosol | 3.6.1.26 | Serratia_fonticola_GS2__.RAST.CDS.859 | -
Phosphatidylglycerol synthase (n-C16:0) | CDP-1,2-dihexadecanoylglycerol + Glycerol 3-phosphate => CMP + proton + Phosphatidylglycerophosphate (dihexadecanoyl, n-C16:0) | cytosol | 2.7.8.5 | Serratia_fonticola_GS2__.RAST.CDS.2933 | -
phosphatidylglycerol phosphate phosphatase (n-C16:0) | Water + Phosphatidylglycerophosphate (dihexadecanoyl, n-C16:0) => Phosphatidylglycerol (dihexadecanoyl, n-C16:0) + hydrogenphosphate | cytosol | 3.1.3.27 | Serratia_fonticola_GS2__.RAST.CDS.3712 | -
Phosphatidylserine syntase (n-C16:0) | CDP-1,2-dihexadecanoylglycerol + L-serine => CMP + proton + phosphatidylserine (dihexadecanoyl, n-C16:0) | cytosol | 2.7.8.8 | Serratia_fonticola_GS2__.RAST.CDS.5113 | -
Phosphatidylserine decarboxylase (n-C16:0) | proton + phosphatidylserine (dihexadecanoyl, n-C16:0) => Carbon dioxide + phosphatidylethanolamine (dihexadecanoyl, n-C16:0) | cytosol | 4.1.1.65 | Serratia_fonticola_GS2__.RAST.CDS.1139 | -
1-hexadecanoyl-sn-glycerol 3-phosphate O-acyltransferase (n-C16:0) | 1-hexadecanoyl-sn-glycerol 3-phosphate + Palmitoyl-ACP (n-C16:0ACP) => acyl carrier protein + 1,2-dihexadecanoyl-sn-glycerol 3-phosphate | cytosol | 2.3.1.51 | Serratia_fonticola_GS2__.RAST.CDS.5527 | -
Lysophospholipase L1 (2-acylglycerophosphotidate, n-C16:0) | 1-hexadecanoyl-sn-glycerol 3-phosphate + Water => Glycerol 3-phosphate + proton + Hexadecanoate (n-C16:0) | cytosol | 3.1.1.5 | Serratia_fonticola_GS2__.RAST.CDS.314 | -
glycerol-3-phosphate acyltransferase (C16:1) | Glycerol 3-phosphate + cis-hexadec-9-enoyl-[acyl-carrier protein] (n-C16:1) => 1-hexadec-9-enoyl-sn-glycerol 3-phosphate + acyl carrier protein | cytosol | 2.3.1.15 | (Serratia_fonticola_GS2__.RAST.CDS.169 or Serratia_fonticola_GS2__.RAST.CDS.5815) or (Serratia_fonticola_GS2__.RAST.CDS.3026 and Serratia_fonticola_GS2__.RAST.CDS.5574) | -
1-hexadec-7-enoyl-sn-glycerol 3-phosphate O-acyltransferase (n-C16:1) | 1-hexadec-9-enoyl-sn-glycerol 3-phosphate + cis-hexadec-9-enoyl-[acyl-carrier protein] (n-C16:1) => acyl carrier protein + 1,2-dihexadec-9-enoyl-sn-glycerol 3-phosphate | cytosol | 2.3.1.51 | Serratia_fonticola_GS2__.RAST.CDS.5527 | -
CDP-diacylglycerol synthetase (n-C16:1) | CTP + proton + 1,2-dihexadec-9-enoyl-sn-glycerol 3-phosphate => CDP-1,2-dihexadec-9-enoylglycerol + Diphosphate | cytosol | 2.7.7.41 | Serratia_fonticola_GS2__.RAST.CDS.5146 | -
CDP-Diacylglycerol pyrophostatase (n-C16:1) | CDP-1,2-dihexadec-9-enoylglycerol + Water => CMP + 2 proton + 1,2-dihexadec-9-enoyl-sn-glycerol 3-phosphate | cytosol | 3.6.1.26 | Serratia_fonticola_GS2__.RAST.CDS.859 | -
Phosphatidylglycerol synthase (n-C16:1) | CDP-1,2-dihexadec-9-enoylglycerol + Glycerol 3-phosphate => CMP + proton + Phosphatidylglycerophosphate (dihexadec-9-enoyl, n-C16:1) | cytosol | 2.7.8.5 | Serratia_fonticola_GS2__.RAST.CDS.2933 | -
phosphatidylglycerol phosphate phosphatase (n-C16:1) | Water + Phosphatidylglycerophosphate (dihexadec-9-enoyl, n-C16:1) => Phosphatidylglycerol (dihexadec-9-enoyl, n-C16:1) + hydrogenphosphate | cytosol | 3.1.3.27 | Serratia_fonticola_GS2__.RAST.CDS.3712 | -
Phosphatidylserine syntase (n-C16:1) | CDP-1,2-dihexadec-9-enoylglycerol + L-serine => CMP + proton + phosphatidylserine (dihexadec-9-enoyl, n-C16:1) | cytosol | 2.7.8.8 | Serratia_fonticola_GS2__.RAST.CDS.5113 | -
Phosphatidylserine decarboxylase (n-C16:1) | proton + phosphatidylserine (dihexadec-9-enoyl, n-C16:1) => Carbon dioxide + phosphatidylethanolamine (dihexadec-9enoyl, n-C16:1) | cytosol | 4.1.1.65 | Serratia_fonticola_GS2__.RAST.CDS.1139 | -
Lysophospholipase L1 (2-acylglycerophosphotidate, n-C16:1) | 1-hexadec-9-enoyl-sn-glycerol 3-phosphate + Water => Glycerol 3-phosphate + proton + Hexadecenoate (n-C16:1) | cytosol | 3.1.1.5 | Serratia_fonticola_GS2__.RAST.CDS.314 | -
glycerol-3-phosphate acyltransferase (C18:0) | Glycerol 3-phosphate + Octadecanoyl-ACP (n-C18:0ACP) => 1-octadecanoyl-sn-glycerol 3-phosphate + acyl carrier protein | cytosol | 2.3.1.15 | (Serratia_fonticola_GS2__.RAST.CDS.169 or Serratia_fonticola_GS2__.RAST.CDS.5815) or (Serratia_fonticola_GS2__.RAST.CDS.5574 and Serratia_fonticola_GS2__.RAST.CDS.3026) | -
stearoyl-1-acylglycerol-3-phosphate O-acyltransferase | 1-octadecanoyl-sn-glycerol 3-phosphate + Stearoyl-CoA (n-C18:0CoA) => Coenzyme A + 1,2-dioctadecanoyl-sn-glycerol 3-phosphate | cytosol | 2.3.1.51 | Serratia_fonticola_GS2__.RAST.CDS.5527 | -
CDP-diacylglycerol synthetase (n-C18:0) | CTP + proton + 1,2-dioctadecanoyl-sn-glycerol 3-phosphate => CDP-1,2-dioctadecanoylglycerol + Diphosphate | cytosol | 2.7.7.41 | Serratia_fonticola_GS2__.RAST.CDS.5146 | -
CDP-Diacylglycerol pyrophostatase (n-C18:0) | CDP-1,2-dioctadecanoylglycerol + Water => CMP + 2 proton + 1,2-dioctadecanoyl-sn-glycerol 3-phosphate | cytosol | 3.6.1.26 | Serratia_fonticola_GS2__.RAST.CDS.859 | -
Phosphatidylglycerol synthase (n-C18:0) | CDP-1,2-dioctadecanoylglycerol + Glycerol 3-phosphate => CMP + proton + Phosphatidylglycerophosphate (dioctadecanoyl, n-C18:0) | cytosol | 2.7.8.5 | Serratia_fonticola_GS2__.RAST.CDS.2933 | -
phosphatidylglycerol phosphate phosphatase (n-C18:0) | Water + Phosphatidylglycerophosphate (dioctadecanoyl, n-C18:0) => Phosphatidylglycerol (dioctadecanoyl, n-C18:0) + hydrogenphosphate | cytosol | 3.1.3.27 | Serratia_fonticola_GS2__.RAST.CDS.3712 | -
Phosphatidylserine syntase (n-C18:0) | CDP-1,2-dioctadecanoylglycerol + L-serine => CMP + proton + phosphatidylserine (dioctadecanoyl, n-C18:0) | cytosol | 2.7.8.8 | Serratia_fonticola_GS2__.RAST.CDS.5113 | -
Phosphatidylserine decarboxylase (n-C18:0) | proton + phosphatidylserine (dioctadecanoyl, n-C18:0) => Carbon dioxide + phosphatidylethanolamine (dioctadecanoyl, n-C18:0) | cytosol | 4.1.1.65 | Serratia_fonticola_GS2__.RAST.CDS.1139 | -
1-octadecanoyl-sn-glycerol 3-phosphate O-acyltransferase (n-C18:0) | 1-octadecanoyl-sn-glycerol 3-phosphate + Octadecanoyl-ACP (n-C18:0ACP) => acyl carrier protein + 1,2-dioctadecanoyl-sn-glycerol 3-phosphate | cytosol | 2.3.1.51 | Serratia_fonticola_GS2__.RAST.CDS.5527 | -
Lysophospholipase L1 (2-acylglycerophosphotidate, n-C18:0) | 1-octadecanoyl-sn-glycerol 3-phosphate + Water => Glycerol 3-phosphate + proton + octadecanoate (n-C18:0) | cytosol | 3.1.1.5 | Serratia_fonticola_GS2__.RAST.CDS.314 | -
glycerol-3-phosphate acyltransferase (C18:1) | Glycerol 3-phosphate + cis-octadec-11-enoyl-[acyl-carrier protein] (n-C18:1) => 1-octadec-11-enoyl-sn-glycerol 3-phosphate + acyl carrier protein | cytosol | 2.3.1.15 | (Serratia_fonticola_GS2__.RAST.CDS.169 or Serratia_fonticola_GS2__.RAST.CDS.5815) or (Serratia_fonticola_GS2__.RAST.CDS.5574 and Serratia_fonticola_GS2__.RAST.CDS.3026) | -
1-octadec-7-enoyl-sn-glycerol 3-phosphate O-acyltransferase (n-C18:1) | 1-octadec-11-enoyl-sn-glycerol 3-phosphate + cis-octadec-11-enoyl-[acyl-carrier protein] (n-C18:1) => acyl carrier protein + 1,2-dioctadec-11-enoyl-sn-glycerol 3-phosphate | cytosol | 2.3.1.51 | Serratia_fonticola_GS2__.RAST.CDS.5527 | -
CDP-diacylglycerol synthetase (n-C18:1) | CTP + proton + 1,2-dioctadec-11-enoyl-sn-glycerol 3-phosphate => CDP-1,2-dioctadec-11-enoylglycerol + Diphosphate | cytosol | 2.7.7.41 | Serratia_fonticola_GS2__.RAST.CDS.5146 | -
CDP-Diacylglycerol pyrophostatase (n-C18:1) | CDP-1,2-dioctadec-11-enoylglycerol + Water => CMP + 2 proton + 1,2-dioctadec-11-enoyl-sn-glycerol 3-phosphate | cytosol | 3.6.1.26 | Serratia_fonticola_GS2__.RAST.CDS.859 | -
Phosphatidylglycerol synthase (n-C18:1) | CDP-1,2-dioctadec-11-enoylglycerol + Glycerol 3-phosphate => CMP + proton + Phosphatidylglycerophosphate (dioctadec-11-enoyl, n-C18:1) | cytosol | 2.7.8.5 | Serratia_fonticola_GS2__.RAST.CDS.2933 | -
phosphatidylglycerol phosphate phosphatase (n-C18:1) | Water + Phosphatidylglycerophosphate (dioctadec-11-enoyl, n-C18:1) => Phosphatidylglycerol (dioctadec-11-enoyl, n-C18:1) + hydrogenphosphate | cytosol | 3.1.3.27 | Serratia_fonticola_GS2__.RAST.CDS.3712 | -
Phosphatidylserine syntase (n-C18:1) | CDP-1,2-dioctadec-11-enoylglycerol + L-serine => CMP + proton + phosphatidylserine (dioctadec-11-enoyl, n-C18:1) | cytosol | 2.7.8.8 | Serratia_fonticola_GS2__.RAST.CDS.5113 | -
Phosphatidylserine decarboxylase (n-C18:1) | proton + phosphatidylserine (dioctadec-11-enoyl, n-C18:1) => Carbon dioxide + phosphatidylethanolamine (dioctadec-11-enoyl, n-C18:1) | cytosol | 4.1.1.65 | Serratia_fonticola_GS2__.RAST.CDS.1139 | -
Lysophospholipase L1 (2-acylglycerophosphotidate, n-C18:1) | 1-octadec-11-enoyl-sn-glycerol 3-phosphate + Water => Glycerol 3-phosphate + proton + octadecenoate (n-C18:1) | cytosol | 3.1.1.5 | Serratia_fonticola_GS2__.RAST.CDS.314 | -
anteisopentadecanoyl-glycerol-3-phosphate O-acyltransferase | fa4coa,Anteiso-C15:0 CoA Anteisopentadecanoyl-CoA + Glycerol 3-phosphate + proton => 1-anteisopentadecanoyl-sn-glycerol 3-phosphate (12-methyl-tetradecanoyl, anteiso-C15) + Coenzyme A | cytosol | 2.3.1.15 | (Serratia_fonticola_GS2__.RAST.CDS.169 or Serratia_fonticola_GS2__.RAST.CDS.5815) or (Serratia_fonticola_GS2__.RAST.CDS.3026 and Serratia_fonticola_GS2__.RAST.CDS.5574) | -
anteisopentadecanoyl-1-acylglycerol-3-phosphate O-acyltransferase | 1-anteisopentadecanoyl-sn-glycerol 3-phosphate (12-methyl-tetradecanoyl, anteiso-C15) + fa4coa,Anteiso-C15:0 CoA Anteisopentadecanoyl-CoA => Coenzyme A + proton + 1,2-dianteisopentadecanoyl-sn-glycerol 3-phosphate (12-methyl-tetradecanoyl, anteiso-C15) | cytosol | 2.3.1.51 | Serratia_fonticola_GS2__.RAST.CDS.5527 | -
anteisopentadecanoyl-phosphatidate cytidylyltransferase | CTP + proton + 1,2-dianteisopentadecanoyl-sn-glycerol 3-phosphate (12-methyl-tetradecanoyl, anteiso-C15) => CDP-1,2-dianteisopentadecanoylglycerol (12-methyl-tetradecanoyl, anteiso-C15) + Diphosphate | cytosol | 2.7.7.41 | Serratia_fonticola_GS2__.RAST.CDS.5146 | -
anteisopentadecanoyl-CDPdiacylglycerolsn-glycerol-3-phosphate 3-phosphatidyltransferase | CDP-1,2-dianteisopentadecanoylglycerol (12-methyl-tetradecanoyl, anteiso-C15) + Glycerol 3-phosphate => CMP + proton + Phosphatidylglycerophosphate (12-methyl-tetradecanoyl, anteiso-C15) | cytosol | 2.7.8.5 | Serratia_fonticola_GS2__.RAST.CDS.2933 | -
anteisopentadecanoyl-Phosphatidylglycerophosphate phosphohydrolase | Water + Phosphatidylglycerophosphate (12-methyl-tetradecanoyl, anteiso-C15) => Phosphatidylglycerol (12-methyl-tetradecanoyl, anteiso-C15) + hydrogenphosphate | cytosol | 3.1.3.27 | Serratia_fonticola_GS2__.RAST.CDS.3712 | -
anteisopentadecanoyl-CDPdiacylglycerol-serine O-phosphatidyltransferase | CDP-1,2-dianteisopentadecanoylglycerol (12-methyl-tetradecanoyl, anteiso-C15) + L-serine => CMP + proton + Phosphatidylserine (12-methyl-tetradecanoyl, anteiso-C15) | cytosol | 2.7.8.8 | Serratia_fonticola_GS2__.RAST.CDS.5113 | -
anteisopentadecanoyl-phosphatidylserine decarboxylase | proton + Phosphatidylserine (12-methyl-tetradecanoyl, anteiso-C15) => Carbon dioxide + Phosphatidylethanolamine (12-methyl-tetradecanoyl, anteiso-C15) | cytosol | 4.1.1.65 | Serratia_fonticola_GS2__.RAST.CDS.1139 | -
anteisoheptadecanoyl-glycerol-3-phosphate O-acyltransferase | fa12coa,Anteiso-C17:0 CoA Anteisoheptadecanoyl-CoA + Glycerol 3-phosphate => 1-anteisoheptadecanoyl-sn-glycerol 3-phosphate (14-methyl-hexadecanoyl, anteiso-C17) + Coenzyme A | cytosol | 2.3.1.15 | (Serratia_fonticola_GS2__.RAST.CDS.169 or Serratia_fonticola_GS2__.RAST.CDS.5815) or (Serratia_fonticola_GS2__.RAST.CDS.5574 and Serratia_fonticola_GS2__.RAST.CDS.3026) | -
anteisoheptadecanoyl-1-acylglycerol-3-phosphate O-acyltransferase | 1-anteisoheptadecanoyl-sn-glycerol 3-phosphate (14-methyl-hexadecanoyl, anteiso-C17) + fa12coa,Anteiso-C17:0 CoA Anteisoheptadecanoyl-CoA => Coenzyme A + 1,2-dianteisoheptadecanoyl-sn-glycerol 3-phosphate (14-methyl-hexadecanoyl, anteiso-C17) | cytosol | 2.3.1.51 | Serratia_fonticola_GS2__.RAST.CDS.5527 | -